Lipopolysaccharide biosynthesis in Bordetella flabilis
Subsystem of 463014.3 (emmamglass/ProbioticsAndWomensHealth), a genome-scale metabolic model of Bordetella flabilis. It holds 20 reactions and 28 genes.
The model file names no subsystems; reactions are grouped by the subsystem or pathway that their identifiers have in BiGG, VMH, KEGG or MetaCyc, so a group may be only a fragment of its pathway.
Identifiers like bfz:BAU07_05430 are KEGG genes, often of other species, which seem to stand in for this genome's matching genes.

reaction | equation | compartment | EC | gene rule | PMID
D-Glycero-Alpha-D-Manno-Heptose 1,7-Bisphosphate 7-Phosphohydrolase | (5R)-5-[(1R)-1-hydroxy-2-(phosphonatooxy)ethyl]-1-O-phosphonato-alpha-D-lyxopyranose + H2O <=> 1-O-phosphonato-D-glycero-alpha-D-manno-heptopyranose + Phosphate | cytosol | 3.1.3.83 | bfz:BAU07_05430 or bfz:BAU07_20290 | -
Udp-2,3-Diacylglucosamine Pyrophosphatase | H2O + UDP-2,3-bis(3-hydroxytetradecanoyl)glucosamine => 2 H+ + UMP + Lipid X | cytosol | 3.6.1.54 | cpb:Cphamn1_2224 or bfz:BAU07_19255 | -
Udp-2,3-Bis(3-Hydroxytetradecanoyl)Glucosamine:2,3-Bis-(3-Hydroxytetradecanoyl)-Alpha-D-Glucosaminyl-1-Phosphate 2,3-Bis(3-Hydroxytetradecanoyl)-Glucosaminyltransferase | UDP-2,3-bis(3-hydroxytetradecanoyl)glucosamine + Lipid X <=> Lipid A disaccharide + UDP | cytosol | 2.4.1.182 | bacc:BRDCF_p905 or bfz:BAU07_15045 | -
Lipid-A 4'-Kinase | ATP + Lipid A disaccharide <=> Lipid IV(A) + ADP + H+ | cytosol | 2.7.1.130 | bfz:BAU07_09830 or net:Neut_2110 or paeu:BN889_03330 | -
Cmp-3-Deoxy-D-Manno-Oct-2-Ulosonate:Lipid Iva 3-Deoxy-D-Manno-Oct-2-Ulosonate Transferase | CMP-KDO + Lipid IV(A) <=> KDO-lipid IV(A) + CMP + H+ | cytosol | 2.4.99.12 | bfz:BAU07_24830 or hor:Hore_18890 | -
Atp:(Kdo)-Lipid Iva 3-Deoxy-Alpha-D-Manno-Oct-2-Ulopyranose 4-Phosphotransferase | KDO-lipid IV(A) + ATP <=> 4-O-Phospho-alpha-Kdo-(2->6)-lipid IVA + ADP + H+ | cytosol | 2.7.1.166 | bfz:BAU07_09155 | -
Cmp-3-Deoxy-D-Manno-Oct-2-Ulosonate:(Kdo)-Lipid Iva 3-Deoxy-D-Manno-Oct-2-Ulosonate Transferase | CMP-KDO + KDO-lipid IV(A) <=> kdo2-lipid iva + CMP + H+ | cytosol | 2.4.99.13 | bfz:BAU07_24830 or hor:Hore_18890 | -
LAUROYLACYLTRAN-RXN | kdo2-lipid iva + Dodecanoyl-ACP <=> Lauroyl-KDO2-lipid IV(A) + ACP | cytosol | 2.3.1.-, 2.3.1.241 | bfz:BAU07_24650 or geo:Geob_1904 or bfz:BAU07_24655 | -
(3R)-3-Hydroxymyristoyl-[Acyl-Carrier Protein]:Udp-3-O-[(3R)-3-Hydroxymyristoyl]-Alpha-D-Glucosamine N-Acetyltransferase | UDP-2,3-bis(3-hydroxytetradecanoyl)glucosamine + ACP <=> UDP-3-O-(beta-hydroxymyristoyl)-D-glucosamine + HMA | cytosol | 2.3.1.191 | bfz:BAU07_15060 | -
LpxC deacetylase | UDP-3-O-(beta-hydroxymyristoyl)-N-acetylglucosamine + H2O <=> Acetate + UDP-3-O-(beta-hydroxymyristoyl)-D-glucosamine | cytosol | 3.5.1.108 | bhp:BHAMNSH16_10135 or bfz:BAU07_06010 | -
(R)-3-Hydroxytetradecanoly-[Acyl-Carrier-Protein]:Udp-N-Acetyl-Glucosamine 3-O-(3-Hydroxytetradecanoyl)Transferase | UDP-N-acetylglucosamine + H+ + HMA <=> UDP-3-O-(beta-hydroxymyristoyl)-N-acetylglucosamine + ACP | cytosol | 2.3.1.129 | bfz:BAU07_15050 | -
sedoheptulose 7-phosphate isomerase | Sedoheptulose7-phosphate <=> D-Glycero-D-manno-heptose7-phosphate | cytosol | 5.3.1.28 | bfz:BAU07_01525 | -
D-glycero-D-manno-heptose 7-phosphate kinase | D-Glycero-D-manno-heptose7-phosphate + ATP <=> ADP + H+ + D-Glycero-D-manno-heptose1-7-bisphosphate | cytosol | 2.7.1.167 | bfz:BAU07_08325 or mpa:MAP_3252 | -
D-Glycero-Beta-D-Manno-Heptose 1,7-Bisphosphate 7-Phosphohydrolase | D-Glycero-D-manno-heptose1-7-bisphosphate + H2O <=> D-Glycero-D-manno-heptose1-phosphate + Phosphate | cytosol | 3.1.3.82 | bfz:BAU07_05430 or bfz:BAU07_20290 | -
D-glycero-D-manno-hepose 1-phosphate adenyltransferase | ATP + D-Glycero-D-manno-heptose1-phosphate => PPi + ADP-D-glycero-D-manno-heptose | cytosol | 2.7.7.70 | bfz:BAU07_23605 or mpa:MAP_3252 | -
ADP-D-glycero-D-manno-heptose 6-epimerase | ADP-D-glycero-D-manno-heptose <=> ADP-L-glycero-D-manno-heptose | cytosol | 5.1.3.20 | bfz:BAU07_08330 | -
D-glycero-alpha-D-manno-heptose 7-phosphate aldose-ketose-isomerase | Sedoheptulose7-phosphate <=> (5R)-5-[(1R)-1-hydroxy-2-(phosphonatooxy)ethyl]-alpha-D-lyxopyranose | cytosol | 5.3.1.28 | bfz:BAU07_01525 | -
2-Dehydro-3-deoxy-D-octonate-8-phosphate | H2O + Phosphoenolpyruvate + D-Arabinose5-phosphate => Phosphate + 3-Deoxy-D-manno-octulosonate8-phosphate | cytosol | 2.5.1.55, 4.1.2.16 | bfz:BAU07_17975 | -
3-Deoxy-Manno-Octulosonate-8-Phosphatase | 3-Deoxy-D-manno-octulosonate8-phosphate + H2O => KDO + Phosphate | cytosol | 3.1.3.45 | bfz:BAU07_01595 | -
CTP:3-deoxy-D-manno-octulosonate cytidylyltransferase | CTP + KDO => CMP-KDO + PPi + H+ | cytosol | 2.7.7.38 | bfz:BAU07_09820 or lyj:FKV23_08795 | -